A KEGG organism pathway
Organism: Yamadazyma tenuis (Eukaryotes > Fungi > Ascomycetes > Pichiomycetes)
Genes are placed on KEGG's reference pathway by orthology. The organism may not use every step.

[Genes]
NGS1 (18249272): glycoside hydrolase [K01207; EC 3.2.1.52]

Name of this pathway: beta-Lactam resistance - Yamadazyma tenuis
KEGG pathway cten01501
Class: Human Diseases > Drug resistance: antimicrobial
